Lipoic acid metabolism in Citrobacter murliniae
Subsystem of 67829.4 (emmamglass/ProbioticsAndWomensHealth), a genome-scale metabolic model of Citrobacter murliniae. It holds 3 reactions and 4 genes.
The model file names no subsystems; reactions are grouped by the subsystem or pathway that their identifiers have in BiGG, VMH, KEGG or MetaCyc, so a group may be only a fragment of its pathway.
Gene identifiers with a prefix, such as ece:Z5988, appear to be sequence matches in KEGG and can belong to other species.

1. ATP:lipoate adenylyltransferase, EC 2.7.7.63
   (R)-Lipoic acid + ATP => PPi + Lipoyl-AMP  (cytosol)
   Genes: ece:Z5988 or cfd:CFNIH1_09645

2. rxn07585, EC 2.7.7.63
   Lipoyl-AMP + Apoprotein <=> Protein N6-(lipoyl)lysine + AMP + 2 H+  (cytosol)
   Genes: ece:Z5988 or cfd:CFNIH1_09645

3. octanoyl-[acp]:protein N6-octanoyltransferase, EC 2.3.1.181
   Apoprotein + Octanoyl-ACP <=> Protein N6-(octanoyl)lysine + H+ + ACP  (cytosol)
   Genes: cif:AL515_07800 or bdo:EL88_08185

Genes: ece:Z5988, cfd:CFNIH1_09645, cif:AL515_07800, bdo:EL88_08185